Pathway: Butanoate metabolism - Chitinibacter fontanus
KEGG pathway cfon00650
Organism: Chitinibacter fontanus (Prokaryotes > Bacteria > Betaproteobacteria > Chitinibacter)
Derived from the reference map by orthology, which does not show that the pathway is active here.
Only part of this genome's gene assignments is listed here.
Class: Metabolism > Carbohydrate metabolism

Reactions
Acetyl-CoA <=> Acetoacetyl-CoA. 2 Acetyl-CoA <=> CoA + Acetoacetyl-CoA (R00238, EC 2.3.1.9). Catalysed by acetyl-CoA C-acetyltransferase: HZU75_17130.
Succinate <=> Fumarate. Quinone + Succinate <=> Hydroquinone + Fumarate (R02164, EC 1.3.5.1). Catalysed by succinate dehydrogenase flavoprotein subunit: sdhA (HZU75_01415); succinate dehydrogenase iron-sulfur subunit: HZU75_01410; succinate dehydrogenase cytochrome b subunit: sdhC (HZU75_01425); succinate dehydrogenase membrane anchor subunit: sdhD (HZU75_01420).
Pyruvate => Acetyl-CoA. Acetyl-CoA + Formate <=> CoA + Pyruvate (R00212, EC 2.3.1.54). Catalysed by formate C-acetyltransferase: pflB (HZU75_16890).
Pyruvate => (S)-2-Acetolactate. (S)-2-Acetolactate + CO2 <=> 2 Pyruvate (R00226, EC 2.2.1.6). Catalysed by acetolactate synthase I/II/III large subunit: ilvB (HZU75_05145); acetolactate synthase I/III small subunit: ilvN (HZU75_05150).
Butanal => Butanoyl-CoA. Butanal + CoA + NAD+ <=> Butanoyl-CoA + NADH + H+ (R01172, EC 1.2.1.10). Catalysed by acetaldehyde dehydrogenase / alcohol dehydrogenase: adhE (HZU75_16670).
(S)-3-Hydroxybutanoyl-CoA <=> Acetoacetyl-CoA. (S)-3-Hydroxybutanoyl-CoA + NAD+ <=> Acetoacetyl-CoA + NADH + H+ (R01975, EC 1.1.1.35). Catalysed by 3-hydroxyacyl-CoA dehydrogenase: HZU75_00105.
(R)-3-Hydroxybutanoyl-CoA <=> Acetoacetyl-CoA. (R)-3-Hydroxybutanoyl-CoA + NADP+ <=> Acetoacetyl-CoA + NADPH + H+ (R01977, EC 1.1.1.36). Catalysed by acetoacetyl-CoA reductase: phbB (HZU75_16350).
(R)-3-Hydroxybutanoyl-CoA <=> Crotonoyl-CoA. (R)-3-Hydroxybutanoyl-CoA <=> Crotonoyl-CoA + H2O (R03027, EC 4.2.1.55). Catalysed by 3-hydroxybutyryl-CoA dehydratase: HZU75_02510, HZU75_12510.
